A KEGG organism pathway
Organism: Tuber melanosporum (Eukaryotes > Fungi > Ascomycetes > Pezizomycetes)
Genes are placed on KEGG's reference pathway by orthology. The organism may not use every step.

Reactions:
- Selenate => Adenylyl selenate. ATP + Selenate <=> Diphosphate + Adenylyl selenate (R04929, EC 2.7.7.4). Catalysed by sulfate adenylyltransferase: GSTUM_00002747001.
- Se-Methyl-L-selenocysteine => Methaneselenol. Se-Methyl-L-selenocysteine + H2O <=> Pyruvate + Ammonia + Methaneselenol (R09366, EC 4.4.1.1). Catalysed by cystathionine gamma-lyase: GSTUM_00010528001.
- L-Selenocysteine => L-Selenocystathionine. O-Phosphorylhomoserine + L-Selenocysteine <=> L-Selenocystathionine + Orthophosphate (R04944, EC 2.5.1.48). Catalysed by cystathionine gamma-synthase: GSTUM_00009043001.
- L-Selenocystathionine => Selenohomocysteine. L-Selenocystathionine + H2O <=> Selenohomocysteine + Ammonia + Pyruvate (R04941, EC 4.4.1.13). Catalysed by cysteine-S-conjugate beta-lyase: GSTUM_00006346001.
- Selenohomocysteine => L-Selenomethionine. Selenohomocysteine + 5-Methyltetrahydropteroyltri-L-glutamate <=> L-Selenomethionine + Tetrahydropteroyltri-L-glutamate (R09365, EC 2.1.1.14). Catalysed by 5-methyltetrahydropteroyltriglutamate--homocysteine methyltransferase: GSTUM_00005323001.
- L-Selenomethionine => Methaneselenol. L-Selenomethionine + H2O <=> Methaneselenol + Ammonia + 2-Oxobutanoate (R04770, EC 4.4.1.1). Catalysed by cystathionine gamma-lyase: GSTUM_00010528001.
- L-Selenomethionine => Selenomethionyl-tRNA(Met). ATP + L-Selenomethionine + tRNA(Met) <=> AMP + Diphosphate + Selenomethionyl-tRNA(Met) (R04773, EC 6.1.1.10). Catalysed by methionyl-tRNA synthetase: GSTUM_00008601001.
- L-Selenocysteine => L-Selenocystathionine. O-Succinyl-L-homoserine + L-Selenocysteine <=> L-Selenocystathionine + Succinate (R04946, EC 2.5.1.48). Catalysed by cystathionine gamma-synthase: GSTUM_00009043001.
- Selenite => Hydrogen selenide. Hydrogen selenide + 3 NADP+ + 3 H2O <=> Selenite + 3 NADPH + 5 H+ (R03596, EC 1.8.1.9). Catalysed by thioredoxin reductase (NADPH): GSTUM_00008708001.
- Methylselenic acid => Methaneselenol. 2 NADPH + 2 H+ + Methylselenic acid <=> 2 NADP+ + 2 H2O + Methaneselenol (R09372, EC 1.8.1.9). Catalysed by thioredoxin reductase (NADPH): GSTUM_00008708001.

Name of this pathway: Selenocompound metabolism - Tuber melanosporum
KEGG pathway tml00450
Class: Metabolism > Metabolism of other amino acids
